Organism: Fragaria vesca
Source: MapMan bin assignment (PLAZA 5.0)

NADH:cytochrome-b5 reductase (2):
FvH4_3g27250, FvH4_1g29800

Shuttle hemoprotein (5):
FvH4_2g19040, FvH4_4g29701, FvH4_4g00670, FvH4_7g32530, FvH4_7g17290

MapMan bin: Cell wall organisation > cutin and suberin > cuticular lipid formation > alkane-forming pathway > CER1-CER3 alkane-forming complex > electron supply module
Identifier: 21.9.1.7.1.3
Parent bin: Cell wall organisation > cutin and suberin > cuticular lipid formation > alkane-forming pathway > CER1-CER3 alkane-forming complex
Child terms with annotated genes: Cell wall organisation > cutin and suberin > cuticular lipid formation > alkane-forming pathway > CER1-CER3 alkane-forming complex > electron supply module > NADH:cytochrome-b5 reductase (CBR) (2); Cell wall organisation > cutin and suberin > cuticular lipid formation > alkane-forming pathway > CER1-CER3 alkane-forming complex > electron supply module > electron shuttle hemoprotein (Cyt-b5) (5)
